Vesicle trafficking > post-Golgi trafficking > vesicle tethering > TRAPP-II complex-specific components > component TRAPPC2L
Carica papaya, MapMan bin assignment (PLAZA 5.0)

Identifier: 22.3.4.6.3
Parent bin: Vesicle trafficking > post-Golgi trafficking > vesicle tethering > TRAPP-II complex-specific components

Genes assigned to this bin (1):
- Cpa.g.sc20.100
